Protein homeostasis > ubiquitin-proteasome system > membrane-associated protein degradation > inner nuclear membrane-associated protein degradation (INMAD) > substrate-to-CDC48 bridging factor (PUX3/4/5)
Fragaria vesca, MapMan bin assignment (PLAZA 5.0)

Identifier: 19.2.4.5.1
Parent bin: Protein homeostasis > ubiquitin-proteasome system > membrane-associated protein degradation > inner nuclear membrane-associated protein degradation (INMAD)

Genes assigned to this bin (2):
- FvH4_3g01390
- FvH4_6g42560
